RNA biosynthesis > RNA polymerase I-dependent transcription > TFIf basal transcription factor heterodimer
Sequoiadendron giganteum, MapMan bin assignment (PLAZA 5.0)

Identifier: 15.2.5
Parent bin: RNA biosynthesis > RNA polymerase I-dependent transcription
Child terms with annotated genes: RNA biosynthesis > RNA polymerase I-dependent transcription > TFIf basal transcription factor heterodimer > small subunit (1); RNA biosynthesis > RNA polymerase I-dependent transcription > TFIf basal transcription factor heterodimer > large subunit (2)

RNA biosynthesis > RNA polymerase I-dependent transcription > TFIf basal transcription factor heterodimer > small subunit (1):
SEGI_10970

RNA biosynthesis > RNA polymerase I-dependent transcription > TFIf basal transcription factor heterodimer > large subunit (2):
SEGI_22335 SEGI_28110
